MapMan bin: Protein translocation > chloroplast > inner envelope TIC translocation system > redox regulon complex > component Tic32
Species: Cucumis sativus
Database: MapMan bin assignment (MapMan store resource 536)
Identifier: 23.1.3.5.1
Parent bin: Protein translocation > chloroplast > inner envelope TIC translocation system > redox regulon complex

Genes assigned to this bin (3):
- csav3_4g005940
- csav3_5g001200
- csav3_5g001210
